Organism: Triticum aestivum
Source: PlantRegMap (part 3 of 10)

Genes with the motif in their promoter, continued:
TRAES3BF096700060CFD_g, TRAES3BF090900040CFD_g, Traes_4DL_024236521, TRAES3BF280300030CFD_g, Traes_7BS_F77C7E591, TRAES3BF090400080CFD_g, Traes_4DL_E496F12BB, Traes_3AS_B162D30DE, Traes_1AS_973DBB0A0, TRAES3BF032700060CFD_g, Traes_2BL_0A9EBAF42, EPlTAEG00000006906, Traes_4DL_37A117E86, TRAES3BF096800110CFD_g, Traes_4DL_32718AB6C1, TRAES3BF089500090CFD_g, Traes_2DL_E5188AACC, TRAES3BF030300040CFD_g, Traes_6AS_97A83A8F3, Traes_7DL_F6AEFEDA5, Traes_7AS_6C09E619F, Traes_7DS_83F809A1E, Traes_3AS_230DA2DDF, TRAES3BF044500040CFD_g, Traes_5BL_0711776F5,
TRAES3BF033900020CFD_g, Traes_5DL_2CF55DD05, TRAES3BF056100010CFD_g, TRAES3BF116200350CFD_g, TRAES3BF029600010CFD_g, Traes_6AS_88F0CBEC0, TRAES3BF003200110CFD_g, TRAES3BF066600010CFD_g, Traes_2BL_1E6422363, Traes_5BL_51DB820A1, Traes_5BS_391D08F28, Traes_5BS_8D619EADB, TRAES3BF117100120CFD_g, Traes_7BS_67046596F, Traes_1AL_9D0A4EF5F, Traes_2AL_12C2EA5501, Traes_2AL_66F133923, Traes_6BL_4A953D287, Traes_1AL_3E87FA48B, Traes_6DL_C3FEE9DFF, Traes_2AS_F5A655E78, TRAES3BF068500160CFD_g, TRAES3BF109900090CFD_g, TRAES3BF275000010CFD_g, Traes_4AL_6D9194FD5,
Traes_6AL_182D2F90F, Traes_6BL_F24527DB6, Traes_5DS_A762F36A3, Traes_6AS_2CE740C42, Traes_3AS_9CE75153C, Traes_4AS_F11702AE2, Traes_4AL_7F459AF83, TRAES3BF151900060CFD_g, Traes_5BS_080D408B0, TRAES3BF089300110CFD_g, TRAES3BF073700130CFD_g, Traes_2BS_667E8520D, Traes_1DL_EF4406137, Traes_6DS_C2A3E8C51, Traes_1AS_83A34BFC8, Traes_4BS_C50CA2B4C, Traes_5DL_1CD573458, Traes_6AL_E35C8085A, Traes_7AL_A7C5F0C23, Traes_4BS_0B76BC2BB, Traes_1BS_3F40BDD15, Traes_1BL_77727C83A, Traes_5BL_0851323D6, Traes_2DL_A951E213C, Traes_2DS_D13570D0D,
Traes_5DS_DFFC6BA30, Traes_3AL_361B88403, Traes_1AL_8A88BD4BC, Traes_7DL_471F09E54, Traes_4AL_0698C0D39, TRAES3BF057800090CFD_g, Traes_2BL_73B07FA3B, Traes_2AS_59A09FAE0, Traes_5DL_035CD7486, Traes_4AL_41666607C, Traes_6AL_215C7B97E1, TRAES3BF090300080CFD_g, Traes_2BL_BF713EB9C, Traes_6DL_6F7AB4147, Traes_2DS_2CB4C2389, Traes_4DL_A58FF29C5, Traes_7AS_9681CE02B, Traes_5DS_38AA17369, Traes_4DL_35A849A61, Traes_7AL_088A3A35F, Traes_5BL_FCE1B7E4C, Traes_2DS_C8CA39D44, Traes_2AL_DD40B9C39, Traes_7DL_552531E82, TRAES3BF078500210CFD_g,
Traes_4BS_75D8206D0, Traes_2AS_781AFB224, Traes_4DL_453E3B607, Traes_1AS_098F84A6A, Traes_7DS_ACE627EE3, Traes_6DL_D3045C7CF, Traes_7AL_14A2B5C82, Traes_2DL_219825195, Traes_2AS_8623E1AB9, Traes_1DS_51F0B3424, Traes_7DL_DA39C2B53, Traes_2BL_3E12FF58C, Traes_4BL_A11BD109C, TRAES3BF014100010CFD_g, Traes_3B_0C069AE53, Traes_5BL_AED694385, Traes_5BL_04768821D, Traes_2BL_1C9C425E7, TRAES3BF271800020CFD_g, TRAES3BF012600030CFD_g, Traes_6BL_B6061C867, Traes_2AL_53638A8D3, Traes_6BL_792759E85, Traes_2AS_D57565E23, Traes_4DL_DD0565453,
Traes_5BL_8DEFFE55A, Traes_5BL_D575CD54E, Traes_2AL_2C88A7A3A, Traes_2DL_E9164FBF3, Traes_6AS_BC6C6225E, Traes_5BS_9A5DEAB72, Traes_2DL_E324B45FE, Traes_3B_10577F834, Traes_6AL_9071A4A60, Traes_2BL_580DCA6471, TRAES3BF020200110CFD_g, Traes_2AS_7D65E81D0, Traes_1BS_1773DE515, TRAES3BF116200200CFD_g, TRAES3BF024300030CFD_g, TRAES3BF071300110CFD_g, Traes_6AS_A06E89362, Traes_5DL_A85ECFACB, Traes_5BL_91FBE67D3, Traes_2DL_F6A706B5C, Traes_2AL_E1050558D, Traes_5BS_C460CEDFB, TRAES3BF072400050CFD_g, Traes_5BL_591C2EA40, Traes_5DL_0A7A22BEB,
TRAES3BF102200100CFD_g, TRAES3BF066700140CFD_g, TRAES3BF086800110CFD_g, TRAES3BF272100020CFD_g, Traes_1BS_7F7F9918B, Traes_2DL_4A416C14E, Traes_7AL_25850F96F, Traes_6DS_322D04736, Traes_6AL_A76DBAFED, Traes_1AL_D1E192C9C, Traes_4DL_E137FFCE8, Traes_5BL_B1C98E55D1, Traes_6AL_391580249, Traes_2AS_FE1AB0118, Traes_3AL_361D40689, TRAES3BF009000050CFD_g, Traes_2BL_1E7B7A8CA, Traes_5DL_86102CD25, Traes_4AL_4846D53C9, Traes_4BL_96D26EBE3, Traes_4DL_B8A546A0D, Traes_6AS_181B67D3F, Traes_7BS_143144578, Traes_4DL_A74B9AF77, Traes_6DL_D8FAF314B,
Traes_5DL_DBCE03B4F, Traes_4AS_A795672BE, Traes_5BL_F8A9EEED5, Traes_2AL_C70217249, Traes_1BL_0EE51E57F, TRAES3BF024100090CFD_g, Traes_6AS_0732EF72F, Traes_4DL_F8222D880, Traes_7AS_8D34699D7, Traes_6AS_D6F29FCB0, Traes_7DL_6D797FC981, Traes_1AS_14200F658, Traes_6DL_3C3544A90, Traes_2DS_35EE45BA2, TRAES3BF052000020CFD_g, Traes_5DS_417259C76, Traes_2DL_615C1AD51, Traes_5BS_C731E0F53, TRAES3BF026700030CFD_g, Traes_5DL_FF744281F, Traes_2BS_8BCE275A8, Traes_5BL_BBF43A8C4, Traes_4DL_D2423513A, Traes_2BS_D4C361AF4, TRAES3BF023200020CFD_g,
Traes_5DL_6669993AB, Traes_5DL_F67EE2F00, TRAES3BF009800010CFD_g, Traes_2DL_798325B41, Traes_5DL_EFA9C412B, Traes_7AS_EAB27E725, Traes_7BL_B56D80EF4, Traes_6AS_D9CFC4A66, Traes_5DS_271D0218F, Traes_4BL_BB500A981, Traes_4DL_F3058B05B, Traes_4BS_4FA650E55, Traes_2BS_CE129FE6C, Traes_2AL_B36E3E2FB, TRAES3BF122000040CFD_g, Traes_1BL_E21FFD5DB, Traes_2BL_69E6AB6D1, EPlTAEG00000006061, Traes_4BL_973E6500E, Traes_2BS_0FA5E53AD, Traes_2DL_69CA30267, Traes_5BS_3434AA1E9, Traes_7BL_9EC5EE4F6, Traes_4AS_9ECDC8629, Traes_5DS_CA7EFFF42,
Traes_5BS_C1A527B70, TRAES3BF071100030CFD_g, TRAES3BF082600020CFD_g, Traes_6BL_A84AC0A28, Traes_3AL_D4ABF3515, Traes_4DL_96C2C7CB4, Traes_2DL_FB8BE5AAE, Traes_6AS_E02218FC7, Traes_5BL_5FEF74B20, Traes_5DL_1C408ED3D, Traes_5BL_B5FEA5AD6, Traes_6AL_8DF6A3F37, Traes_5DL_5F68C8388, TRAES3BF272900010CFD_g, Traes_6BL_3E49EBD28, Traes_4DL_A2C037F03, Traes_1DL_163F89596, Traes_6DL_DF6A51F6A, Traes_2DL_0C5C34696, Traes_4AL_C8F8EA97C, TRAES3BF060500370CFD_g, Traes_3AS_7F4F840B3, Traes_7DL_FB38FF1FB, Traes_1AL_BC49C38C1, Traes_1DS_989E741CF,
Traes_7DL_EA65A81E5, Traes_5BL_63BE8E19B, Traes_2DL_6F0E66DF4, Traes_6BL_CB0A10DC9, Traes_1AL_78A731902, Traes_4DS_4A459C4D3, Traes_4DS_9C0F8BA25, TRAES3BF005500020CFD_g, Traes_2DL_A8E727D85, Traes_2DS_C5A2D280A, Traes_5DL_5F0417763, Traes_1BS_52F0DAD1E1, Traes_7AS_3AB25BFAB, Traes_5DS_F5B6E5434, Traes_5BL_50E6D0200, Traes_6DL_9C29DEC89, Traes_2DL_2A2700EEE, EPlTAEG00000007012, Traes_2DS_D7799B2CD, Traes_7AS_FB84A20DF, TRAES3BF061200040CFD_g, Traes_2DL_529E6D77D, Traes_2BL_179D649F9, Traes_2BL_ECEC38238, Traes_2DL_CAAB534EB,
Traes_3AL_B850349DA, TRAES3BF048500050CFD_g, Traes_4DS_9935AC14B, Traes_1AL_1CCFB58D8, Traes_6DL_710F6519F, Traes_5BS_4DE52F9BA, TRAES3BF032000020CFD_g, Traes_4AS_EA15000ED, Traes_1AS_2A1EC8D4A, Traes_5DL_BB61F5EC0, TRAES3BF103100010CFD_g, Traes_1AS_D147CDD7F, TRAES3BF003100060CFD_g, Traes_1BL_820605728, Traes_2BL_BE106E0D7, TRAES3BF078500350CFD_g, Traes_4DL_A8466BAA8, Traes_5BL_53F131192, Traes_4AL_0DA352F7A, TRAES3BF273300030CFD_g, Traes_4AL_D288B9954, EPlTAEG00000009504, TRAES3BF054200010CFD_g, Traes_5DL_664021A48, Traes_2AS_43F1E3236,
Traes_6BL_CCCC75EB31, Traes_7AL_3C02C0206, Traes_3AS_A9AC242C4, EPlTAEG00000000141, Traes_4BL_7218E92D7, TRAES3BF128500110CFD_g, Traes_4AL_C9E141215, Traes_4DL_CDDD5E13E, Traes_2DL_47EC1ED29, Traes_1BL_0FD62B7F8, Traes_2AL_D3AD1A249, Traes_5AL_5FACAB619, TRAES3BF056700020CFD_g, Traes_3AL_C3F4BF5B9, Traes_5DS_50513AB5E, Traes_7BL_3724179B6, Traes_5AL_5EFCEDAFB, Traes_5BS_C8C312966, Traes_3B_17E92C1EA, Traes_2DS_EFDF20C1F, Traes_4AS_1658FFBB2, Traes_4DL_E3AE59EA9, Traes_7AS_229528CC1, Traes_1AS_4D929BB61, Traes_4DL_4A0341E1A,
TRAES3BF102200070CFD_g, Traes_6DL_47D687957, Traes_4AL_178F2A0DB, Traes_3DS_1861A0242, TRAES3BF110300030CFD_g, TRAES3BF041300110CFD_g, Traes_4DL_7A27613A1, Traes_4BS_FFA9D6D63, Traes_6BS_837B607E0, Traes_1BL_99CE41F50, Traes_4BS_BE77F8640, Traes_7DS_E2E326A44, Traes_7DS_2248D4A5B, Traes_6AS_0550F5054, Traes_5BL_C70BAEA02, Traes_2AL_B25331E87, Traes_2BL_C94C7EAAF, TRAES3BF077600080CFD_g, Traes_5BS_3B409615C, Traes_5BL_023F3390F, Traes_2BL_AE397F2E6, Traes_1BL_8C045AB78, Traes_7DS_928EEF59B, Traes_5BL_2917941A9, Traes_5DS_68BC2269E,
Traes_7BL_6BDA2FFAF, TRAES3BF040700030CFD_g, Traes_4BS_43BFC7653, Traes_6DL_38474B3B9, Traes_7DL_62ED0C2D9, Traes_5AL_46C35E520, TRAES3BF024700330CFD_g, Traes_3DL_617A13231, Traes_2DL_6846DF140, Traes_2BL_DDE4916E6, Traes_1BS_328CAAF04, Traes_7DS_E0BE28F79, Traes_4DS_D18C9802A, Traes_6AS_CF374995B, Traes_5DS_13C2391DC, Traes_7DS_6354FF359, Traes_2DS_A2390357D, Traes_6DL_2F14F99C2, Traes_5BL_903FF6CF5, Traes_1AL_64366944B, TRAES3BF278100010CFD_g, Traes_6AL_AA14A5373, Traes_2BL_95C9BB90D, Traes_5DS_1343D5F09, Traes_4BL_D21F11A2E,
Traes_6AL_8F46B1E7C, Traes_6AL_4BD0D9F29, Traes_1BS_8A628FBB0, Traes_1AL_7C84271CC, Traes_4AL_03D0B9AAA, EPlTAEG00000003141, Traes_4AL_273ACCFFD, TRAES3BF054400050CFD_g, TRAES3BF032000060CFD_g, Traes_2DS_86168511B, Traes_2DL_34C291045, TRAES3BF157000100CFD_g, Traes_5BS_AE79E175F, Traes_3AL_152A7186A, Traes_6AS_ADF15BE45, Traes_2DS_1A728B7C8, Traes_1AL_96D184BF0, Traes_7DL_385BBE1CF, Traes_1DL_4F703A523, Traes_2DL_AD8A37DFA, Traes_3DS_7D0D8F69F, Traes_2DL_4437706FE, Traes_1DL_59919FBAC, Traes_4AL_C24418D23, Traes_5AL_5E7E682D2,
Traes_7BS_EFEB9CDAE, Traes_2DL_330051E531, Traes_4AL_433F090E0, Traes_3DS_D81C44189, Traes_4DL_8A6725E7B, Traes_1DL_3AFC3A58E, Traes_7DL_0176A3542, TRAES3BF067600010CFD_g, TRAES3BF044000120CFD_g, Traes_5AL_0D7DDE6F7, Traes_2BL_AAAF038F3, Traes_5DL_03E3F9C28, Traes_5BL_A1589C4D7, Traes_1BS_7AA57CF70, Traes_5DS_5AB796828, Traes_2DS_350BC2583, Traes_6AL_835866EA9, Traes_5AS_1CA35FEF2, TRAES3BF058900050CFD_g, Traes_6AS_48B701BB41, Traes_2DL_BD6982F06, Traes_5DS_5B1AB0AD3, Traes_4DL_C84A625661, Traes_2DS_9F0271D1E, Traes_2DL_BD9A8D711,
Traes_5DL_AD4A6B33E, Traes_4DS_3410339F1, Traes_3B_2FE27D408, Traes_1AS_7F350F271, Traes_3AL_3DBA1DA98, Traes_5BL_67DEA9FEF, Traes_4DL_E2CE97697, TRAES3BF066100070CFD_g, Traes_2DS_82C34F5AF, Traes_1AL_723984393, Traes_6DL_8898A7FB0, Traes_7BL_956842621, Traes_4DL_26A9BEEC7, Traes_1BL_DDD04E7BC, Traes_2DL_6499824BD, Traes_4AL_DE5B25940, Traes_6AS_27DE86D331, Traes_2AL_2E0E5D433, Traes_4BS_77F7DD5D3, Traes_3DL_69D6914C4, Traes_6DL_C00712716, Traes_6BL_162B8F688, Traes_1AS_214E1A07F, Traes_6DS_D08295389, Traes_1DL_FB0D5284C,
Traes_5BL_686C04088, Traes_6BL_2D2978AFB, Traes_3DL_7E980C685, Traes_6DS_81AA78A29, TRAES3BF018000010CFD_g, TRAES3BF091400090CFD_g, Traes_2BS_72ECD7A7E, Traes_5BS_0A799BA9E, Traes_2AL_365E06C30, Traes_1DS_A20A4E400, Traes_1BS_4D249391E, Traes_6DL_63F419296, Traes_4BL_96AB539DC, TRAES3BF048200060CFD_g, Traes_7BL_3F820DEBB, TRAES3BF091100240CFD_g, TRAES3BF017000040CFD_g, Traes_5BS_405EEB4F9, Traes_4BS_C5754B642, Traes_5BL_4BD0ED173, TRAES3BF035100020CFD_g, TRAES3BF058100100CFD_g, Traes_4AL_1983DA267, Traes_6DL_344584AED, Traes_1BL_1FF35D494,
Traes_2AS_D537D01E3, Traes_5BL_E900257B1, Traes_5DS_4EF52E6D5, TRAES3BF012600140CFD_g, Traes_2AL_FB92D7385, Traes_4DS_082798F0D, Traes_2AL_FE1C7ECBA1, Traes_6AS_3848A9A73, TRAES3BF117100170CFD_g, TRAES3BF043100020CFD_g, Traes_4AS_D93610E94, Traes_1BL_DA4EE7BDD, TRAES3BF073300090CFD_g, Traes_1AL_668C0A611, TRAES3BF043300010CFD_g, Traes_5DL_937130E7B, Traes_6DL_4510EC302, Traes_3AL_AB2BAE660, Traes_6AL_0A83F4D11, Traes_2BL_03D157FCD, Traes_2BS_9A7AA30FC, Traes_4DL_36DE60066, TRAES3BF072400160CFD_g, Traes_7AL_F55F2FD79, Traes_7DS_1C2DF2E84,
Traes_3AS_007024113, Traes_6DL_080D71070, Traes_2BS_5A8E027D3, Traes_4DS_B12D2AB68, Traes_7DS_E76D0515D, Traes_6DL_8AAFCFEC8, Traes_2DL_036F2A3FC, TRAES3BF079900030CFD_g, Traes_5BS_5361C483D, Traes_4BS_62FE27332, Traes_2AL_C2F94CD5F, Traes_2DL_7D6539BDC, Traes_7DL_694BF3DCD, Traes_1BS_59CC9AD5F, TRAES3BF054900050CFD_g, Traes_2AL_82A6DA5B7, Traes_6AS_32423383C, Traes_1BS_83B054EC2, Traes_5BS_8BB7F57ED, Traes_2DL_C7DC0EAAD, Traes_5AS_92A2943D1, Traes_2AL_A0AFAC287, Traes_4DS_098602D4D, Traes_5BS_138B56F09, Traes_2AS_99701FED8,
TRAES3BF097800010CFD_g, TRAES3BF078800010CFD_g, Traes_5BL_CB9247340, Traes_4AL_5319DD7C1, Traes_4BL_AE738B293, Traes_5BS_E2116F66A, Traes_6DL_D77071AD3, Traes_4AS_BBC136415, Traes_1DS_C6BE97C0E, Traes_5DL_3C48E8747, Traes_4BL_ED7853AD9, Traes_6DL_50C15DF89, TRAES3BF073700090CFD_g, Traes_4AL_F26BE3ED71, Traes_7DL_6AC3E4622, Traes_5BL_8C5552261, Traes_3B_D6938FD32, Traes_2AL_49EBD3D2C, Traes_5BL_29D398EA1, Traes_5AS_509D1D882, Traes_4DL_D36B02273, Traes_4DS_9F0773CB0, Traes_4AL_04472899E, Traes_4AL_03FA973CB, Traes_1DS_7B4AD551F,
Traes_1DS_7CE0DF4B4, Traes_5DS_EA0298870, Traes_4BL_047C6F1E8, Traes_7DL_86EEFA04E, Traes_6DS_917F37B6F, Traes_5DS_DA324AE92, TRAES3BF273300050CFD_g, Traes_6AL_FFB09C712, TRAES3BF040000010CFD_g, Traes_2DS_A8B6703C5, Traes_1AL_9873095B9, TRAES3BF039500160CFD_g, Traes_3DS_90E0B2BE9, Traes_4DL_78106604F, Traes_1AL_C544E6828, Traes_2BL_B76CD5C7C, Traes_5BL_ADF77F4EC, EPlTAEG00000007895, Traes_6AL_032B203F2, Traes_5DL_CA4BE5971, Traes_3B_A39D6228A1, TRAES3BF175800010CFD_g, Traes_5DL_195E7FFEF, TRAES3BF040600040CFD_g, Traes_2DL_19FE795D8,
Traes_2DS_121D28645, Traes_7DS_4484E55B6, TRAES3BF090100020CFD_g, Traes_4DS_2E360F981, Traes_5BS_D8F4C91E8, EPlTAEG00000007413, Traes_4AL_58FD04B85, EPlTAEG00000000713, Traes_1DL_26B94BE9A, Traes_2AS_1F702F68F, Traes_4BL_1B42FE023, Traes_5DL_51EE2478D, Traes_7DL_538583735, Traes_7DL_EBF393F0D, Traes_2AL_A2907FCEB, Traes_1BS_A43C87800, TRAES3BF093300010CFD_g, Traes_2AL_69767CCC3, Traes_4AL_44A0F4086, Traes_7DS_508D51ADF, Traes_7DS_919A496FE, Traes_5BL_051E1F5B0, Traes_2DL_2FA19A9C8, EPlTAEG00000005136, Traes_3AL_07F1A5484,
Traes_1DS_8D64B08C4, Traes_2BS_9F970FFE5, Traes_2AS_D1511DC31, Traes_7BS_7AE3DC90F, TRAES3BF182400010CFD_g, Traes_7DL_775CC778D, TRAES3BF050200020CFD_g, TRAES3BF091100140CFD_g, TRAES3BF052700390CFD_g, Traes_4BL_D3A9ED55E, Traes_5BL_AA72FE5C0, EPlTAEG00000002589, Traes_4BL_AAB16ED8A, TRAES3BF001900050CFD_g, Traes_4AL_E6A24D82F, Traes_7DL_824BFE90C, Traes_7DS_9D77532EB1, Traes_1BL_FF75C5412, TRAES3BF115600270CFD_g, Traes_4AS_0E668DF0C, Traes_7DS_2DD0E8C3D, Traes_1DS_191B8A0B8, Traes_6DS_722D920AF, Traes_2BL_525426474, TRAES3BF135900010CFD_g,
TRAES3BF114000020CFD_g, Traes_4AL_5C4D8798C, Traes_1BS_5CB076FEF, Traes_4AL_1794294B0, Traes_3AL_6E5C3E3E7, Traes_2BL_809338986, Traes_2BS_2A5109E66, Traes_5DL_2A452D09D, Traes_4AS_A50CAB21D, Traes_4BL_DF15F7986, Traes_1BS_FE41536F4, Traes_4DL_DB1E1ED55, Traes_6DS_0F1335DA2, EPlTAEG00000003485, Traes_2DL_433DBED51, Traes_1BL_B4E3F3A72, Traes_5BL_0F2F5E9B0, Traes_5DS_8AF9BBB74, Traes_1AS_B1DE9E844, EPlTAEG00000002053, Traes_7AS_29FF84C97, TRAES3BF030000020CFD_g, Traes_2DL_55A36AA24, Traes_5DL_3C9B69EA2, Traes_5DL_DB3E0F735,
Traes_4DL_E290C1510, Traes_5DL_8001F96F8, Traes_7AS_ECCE470AF, TRAES3BF114600210CFD_g, TRAES3BF077200010CFD_g, Traes_6AL_A075C1131, Traes_5DL_F96DFCB30, Traes_5BS_65843C3D8, Traes_4AL_8471BAE31, Traes_4DL_F720BB476, Traes_2BS_D7BFB050B, Traes_4AL_846BB7723, TRAES3BF010400580CFD_g, Traes_5DL_6B948A353, Traes_4DS_A903AA984, TRAES3BF074200120CFD_g, Traes_6AS_FC80B27B1, TRAES3BF074200060CFD_g, Traes_5DS_AB49D55A9, Traes_4AL_A2A695E20, Traes_7BS_6B4A15C2C, TRAES3BF073300080CFD_g, Traes_2AL_52D3F9AF41, Traes_2DL_B6FF3EF10, TRAES3BF047500030CFD_g,
Traes_4BL_7441A85D3, TRAES3BF099900050CFD_g, Traes_5BL_1F86D5E7C, Traes_2AL_3B49FB6D4, Traes_7DL_CBE55F38C, Traes_1BS_BDA7E2864, Traes_1AL_9635FFF35, Traes_2BS_EF12AFEA2, EPlTAEG00000009066, Traes_2AL_F360E3FE3, Traes_2BL_A88B1101E, Traes_4BL_BAB7E69F8, Traes_4DL_24A409A80, TRAES3BF096700020CFD_g, Traes_3AS_F0C8D9FAC, TRAES3BF085600010CFD_g, Traes_2AL_F9BC5CCEA, Traes_4BS_D8BE6CE75, Traes_7AS_41F388401, Traes_4DS_DA83A5E27, Traes_2BS_EB770B1F7, Traes_7AL_09B72F6C1, Traes_2DS_5E54B8D97, EPlTAEG00000004975, Traes_1AL_60E2BFEA71,
Traes_4DL_95271457F, Traes_6DL_D50C690F7, Traes_4AL_7E1332E32, TRAES3BF063600060CFD_g, Traes_6DL_6397B4911, Traes_2DL_A034431E6, Traes_6AL_A0B16E099, Traes_4BL_2DC69E686, Traes_2AL_9389AA77E, Traes_3AL_82A0526F4, Traes_5BS_1DCDBA9A0, Traes_7DL_1A45BDE27, Traes_1BS_C7BCFEFA4, TRAES3BF022400040CFD_g, Traes_6AS_C5C7F5158, Traes_6DS_5C6F70C32, Traes_2AS_E3638EE97, Traes_2AS_5B1902B61, Traes_5DL_24E161E8F, Traes_5DL_C5780ABE7, Traes_1AL_DEB3A0A18, Traes_2AL_FEC6F1D3E, Traes_5BL_3FC9943D5, TRAES3BF014100060CFD_g, Traes_6AL_6C04F90EB,
Traes_6AL_7139677C8, Traes_7DL_74740E26C, TRAES3BF051300030CFD_g, Traes_1BS_7E65F3FEA, TRAES3BF064000020CFD_g, Traes_6BL_8E9871177, Traes_2AL_3E22C39F2, Traes_2AL_D6F52AD28, TRAES3BF045700010CFD_g, Traes_5BS_B5CE4AD17, Traes_4DL_96F8D5869, Traes_1BL_4D25A4554, Traes_6AL_27BE676B0, Traes_4DL_E1D37D6A7, Traes_6BL_B852BCA87, Traes_7DL_2C4DB3FD2, Traes_7AS_6A2DE82E4, Traes_1AL_29047BC2B, Traes_1AL_A090775E5, Traes_2BS_5732BEC8A, Traes_1BS_C272880E8, Traes_5BS_C2ECA1414, Traes_4DS_D2FB2C31D, Traes_1DS_B29100811, Traes_7DL_8DC315832,
TRAES3BF058700020CFD_g, TRAES3BF006700050CFD_g, Traes_2AS_ECE7AB0F6, Traes_2BS_A056B5F02, Traes_2DL_C0FF8F111, Traes_1AS_E048468BB, Traes_6AS_DA278B62B, Traes_4AS_B48EDA426, Traes_5BS_2C00B0492, TRAES3BF016200160CFD_g, Traes_5BL_88266971D, Traes_2AL_E27871425, Traes_1DL_2FC3C0384, TRAES3BF087800030CFD_g, Traes_1AL_90BF0232D, Traes_6AL_A89445431, Traes_7AS_07948E1ED, EPlTAEG00000002525, Traes_1BL_80F83E588, Traes_6DS_A490DF33E, Traes_1AL_B1670498C, TRAES3BF044000060CFD_TG, Traes_4DL_A7C20D418, TRAES3BF052700370CFD_g, Traes_6AL_E8CBF8FDB,
Traes_5DL_CA6205A6B, Traes_2AL_5744581B5, Traes_6DL_A426BBEBB, Traes_6AL_5B8A6733E, Traes_1DL_372C4D9E1, Traes_4DL_2E9CE89D9, Traes_4AS_E78B72F20, TRAES3BF096800070CFD_g, Traes_1BS_7CD83DD0A, Traes_1DS_3A3B3B993, Traes_2BS_F17F78F681, Traes_2DL_F62F85F4F, Traes_3DL_D1AEB8E04, TRAES3BF044000080CFD_g, Traes_2DL_76460989D, Traes_2BS_510BCDA5A, Traes_1AL_2F2E5017B, Traes_2BS_6D379DF0C, Traes_6AL_0D0674B4C, Traes_7AS_59F39D24C, Traes_4AS_8F7EA01382, Traes_2BL_14AB47DA7, Traes_1DS_E89ABDAC6, TRAES3BF053100060CFD_g, Traes_1AS_0032E498D,
Traes_6DS_69B3DEB0F, Traes_2BL_9CD68F902, Traes_4BL_5772B51B8, EPlTAEG00000000054, Traes_4AL_59B858338, Traes_5BS_E240EA583, Traes_4BL_6C165957B, Traes_4AL_3339E4870, Traes_7AS_0C5AE05BA, Traes_4BS_EF67F6008, Traes_4BL_5AC40608D, Traes_2DL_0FC1C6597, Traes_2DL_AD6D720F8, TRAES3BF079100090CFD_g, Traes_1AL_89CDFD092, Traes_6DL_98F8D3629, Traes_1BS_09C058B2F, Traes_2BL_1B2A85367, Traes_1DS_69D46C8ED, Traes_4DS_429FC4B421, Traes_7AL_303869441, Traes_6AS_80E91260D, Traes_1AS_DA7EFB1F9, Traes_7AL_5427988BA, TRAES3BF026700050CFD_g,
Traes_7DL_E6AEA016E1, TRAES3BF089300140CFD_g, TRAES3BF004600020CFD_g, Traes_2BL_383B7C51A, Traes_1BL_B4400C4B7, Traes_2BL_A723D3322, Traes_3AL_9420119D5, Traes_5DL_40334DC5F, TRAES3BF117100130CFD_g, Traes_4DS_7A016C2E4, Traes_7AL_B4081DB55, Traes_7DL_2357EDD69, Traes_2BL_06FE94FAD, TRAES3BF271300010CFD_g, EPlTAEG00000008255, Traes_3B_427E8C9C5, Traes_4AS_D5F8B2031, TRAES3BF276100050CFD_g, Traes_1BS_0BC4AEF86, Traes_2DL_8A7982964, Traes_7DS_568F4BB84, Traes_6DL_D593C7919, TRAES3BF091900010CFD_g, Traes_5BL_F977DE803, TRAES3BF078000040CFD_g,
Traes_1BL_113D25C4F, TRAES3BF090400130CFD_g, Traes_2BL_38F4078EC, Traes_5BS_31AC7FC5F, EPlTAEG00000004777, Traes_1AS_D97DFF3B5, Traes_4BL_E4F29BBBC, Traes_6AS_49C596B08, Traes_2DL_A362F1705, Traes_1DS_8A4EE4001, Traes_5BL_F194010C6, Traes_2AS_CA4B6857D, Traes_6AL_D6553A9CA, Traes_4AL_13B109445, Traes_2DL_33E6C2C8F, TRAES3BF093600220CFD_g, Traes_6AL_5A0F75C79, TRAES3BF045500080CFD_g, Traes_4AL_50F84245B, Traes_4AL_F4DF89084, Traes_4DL_D25ABA8DF, TRAES3BF098500060CFD_g, EPlTAEG00000009674, Traes_6DL_01E9A5EC9, Traes_5BL_4404AA78D,
EPlTAEG00000004516, Traes_5BL_17B57B39D, Traes_5BS_F6294ED5B, Traes_2BL_76BE4AAF8, Traes_2DL_5C1DDA41C, Traes_4BS_A971C000D, TRAES3BF058300010CFD_g, Traes_5DS_40999A993, Traes_4BS_D04090806, Traes_2BS_9BF3F0F0D, Traes_5BL_4FF2C7B941, TRAES3BF029300010CFD_g, Traes_4DS_A8CFE32D0, Traes_1AL_C7F9D9C41, Traes_7AS_3A59419F1, Traes_5DS_3EE830A43, Traes_2BS_D11AF9C31, Traes_2DS_0214C5989, TRAES3BF062500070CFD_g, Traes_2DS_FC7D2B346, Traes_2AL_9ECF957B9, Traes_2DL_26B9C5124, Traes_2DL_4EDF47778, Traes_6AS_11466A986, TRAES3BF046300100CFD_g,
EPlTAEG00000008481, Traes_1AL_E2E3A13E8, Traes_2DL_D4AAE1E4C, Traes_5DL_7B922D9F7, Traes_1BL_8F00448BE, Traes_2DS_69BC40060, Traes_5DS_62F44BE2B, Traes_1AL_41D1791E7, Traes_4AL_14A81F225, Traes_1DL_B1C4CAA45, TRAES3BF080100190CFD_g, Traes_4AL_CA2EC7BFF1, Traes_5BL_9282A3E81, Traes_7BS_6BBC62037, Traes_6AL_956F9430D, Traes_4BS_9F5613FBB, TRAES3BF050800230CFD_g, Traes_5BL_1292E81B3, Traes_4AS_5C12E744E, Traes_4AS_8AC85AB54, TRAES3BF176600020CFD_g, Traes_2DL_A25E4387B, Traes_1DL_52F745D76, Traes_5AL_601E6A91F, Traes_5BL_1E6720B2B,
Traes_1BS_B97B72C87, Traes_5DL_39AE10F93, Traes_7DL_B3633A8AF, Traes_4DL_DB557BEB0, Traes_5DL_0FE117A1A, Traes_2AL_503F55E56, Traes_5BL_4AD227889, Traes_7AL_05AC81CDF, TRAES3BF039300030CFD_g, Traes_5BS_231F0D428, Traes_2BL_0E64D6FD8, Traes_1DL_626FA0846, Traes_2BL_C0F91895A, TRAES3BF023900010CFD_g, Traes_4DL_6776CA7D5, Traes_1AL_8BA01E8D3, Traes_6DS_D1A8AD644, Traes_1DL_EFF35D8EA, Traes_7DS_2545C4835, EPlTAEG00000006122, Traes_7DL_371952BE9, Traes_7AL_D0189D4F6, Traes_2DS_FEFE7D739, Traes_6AS_8E9D3294E, Traes_7BL_C1D31B013,
Traes_6BL_22DCB4C2A, TRAES3BF002600140CFD_g, TRAES3BF171300030CFD_g, Traes_2AL_21B3DBBDC, Traes_6BS_CC20739DE, Traes_4DS_7868A8C2E, Traes_2AL_D57BC54C9, Traes_4BS_E2C224610, Traes_4DL_EBBEB6B12, Traes_1AL_051FE2815, Traes_2AL_97B92416F, TRAES3BF097900020CFD_g, Traes_5AS_FC3C5CA46, Traes_6AL_07D3EB2D3, Traes_2AL_89AA49A58, Traes_4DL_4C0CF2E03, Traes_4AS_2970F3369, TRAES3BF087600040CFD_g, TRAES3BF077600120CFD_g, Traes_7DL_583DF017B, Traes_2AL_F7BC8590F, Traes_2BL_4351328BC, Traes_4DS_D4CDC5EC3, Traes_4AS_4EC8658B4, Traes_6DL_962AA2917,
Traes_3DL_5F16AA2AC, TRAES3BF090800060CFD_g, Traes_5BS_097876F2E, Traes_7AS_EC75E7941, Traes_1BL_B5F230842, TRAES3BF093700090CFD_g, Traes_2AL_98259C56F, Traes_1BS_393024547, Traes_5BL_4259BD42C, Traes_5AS_4BCA19EEB, Traes_2DS_2A6A381C3, Traes_3AS_3B1466678, Traes_5BS_4A46C4091, Traes_4BL_CF4451CAA, TRAES3BF101100170CFD_g, Traes_2BS_CCB419D5B, TRAES3BF114600010CFD_g, Traes_5DL_BA3003BC6, Traes_1BS_D3D1FE812, Traes_5BL_802DCCCC5, Traes_7DS_594114D6F, Traes_5DL_B43E0A124, Traes_2AS_5233F6588, Traes_3DL_44B8C6002, Traes_6AL_BFF9BD51D,
Traes_4DS_993693839, Traes_2AS_11DF64BF4, Traes_5BL_094637AE3, Traes_4AL_DFFEABB2B, Traes_1DS_C1582EE5C, Traes_7AL_A00A370A4, Traes_2BL_414099283, Traes_1BL_FD7FF84B6, Traes_2AS_6B87503C9, Traes_7AS_8E7623358, Traes_5BL_5D5C7DAD2, Traes_6AS_476CBF87D, Traes_4BS_7C5DDB3F8, TRAES3BF182000010CFD_g, Traes_2BL_207132C6C, Traes_5BL_35A6B4387, Traes_6DL_534DC1B5D, Traes_5DS_2A4B9DE9C, Traes_7AS_8336BE8C1, Traes_1AL_9F55E5AF3, Traes_7BL_0685FA634, Traes_5BS_EB8CF1AF21, Traes_4BS_7F31CC8A1, Traes_2BS_66FD9E41C, Traes_3B_64C00CC8B,
Traes_7BS_A4D58FF51, TRAES3BF082300040CFD_g, TRAES3BF017100030CFD_g, Traes_4BS_84F2FB1CF, Traes_6DL_07D006726, Traes_7DL_84CBDDB07, Traes_5DL_84C86F76D, TRAES3BF029000020CFD_g, Traes_2BL_BC03C2994, Traes_5DL_4B07965B3, Traes_7AS_1380D4B05, TRAES3BF011000020CFD_g, Traes_3AS_6D6ECD59F, Traes_1BL_466BA6243, Traes_5BL_E71D06865, Traes_4AL_BDE58EA71, Traes_1AL_F636EC6F4, EPlTAEG00000002774, Traes_4AS_3255E67D0, Traes_4BL_AF74BC98E, Traes_6DL_C20FB9D01, Traes_7DL_5DF358135, Traes_4AL_2ED962D2C, Traes_3DS_4D6C03FCF, TRAES3BF160500020CFD_g,
Traes_2DS_3E2552862, TRAES3BF054700010CFD_g, Traes_1BS_A1BC9EE55, Traes_2AL_317F1D8A8, Traes_1AS_004261C66, TRAES3BF011500020CFD_g, Traes_3DS_375F1B175, Traes_5BL_F93B12F26, Traes_7DL_3F49AF0E1, Traes_7BL_4F3759D9F, TRAES3BF044100050CFD_TG, Traes_2DS_817FB30A1, TRAES3BF035900050CFD_g, EPlTAEG00000000437, TRAES3BF026500160CFD_g, TRAES3BF050300030CFD_g, Traes_7BL_F7E8408A5, Traes_2AL_D85E24BF1, Traes_5BL_B773267F4, Traes_6DS_9C8D795DA, Traes_6DS_188F5C9A2, Traes_4DS_EF6AEA8A0, TRAES3BF155700020CFD_g, Traes_7BL_455C22003, Traes_1DL_42EB3C35E,
Traes_2AL_02BEB30C5, Traes_4BS_5C8EBCEB8, Traes_2BS_CC55EDDFB, Traes_6DS_F765D4B5E, TRAES3BF034200030CFD_g, Traes_2AS_AA5E1E20D, TRAES3BF178900010CFD_g, Traes_1BS_4385A88DE, Traes_5BL_16E46A346, Traes_6DS_773E12B84, TRAES3BF104400030CFD_g, Traes_7DL_BD4912513, Traes_1DS_01DA0A78C, EPlTAEG00000003592, Traes_2BS_1D7467EEB, Traes_6AL_7EA1058D8, TRAES3BF054400020CFD_g, Traes_2BL_C62875A68, Traes_7BL_BDCC58CC0, Traes_4AL_CB8D23679, Traes_4AS_794263F92, Traes_5BL_F0528FEF9, Traes_4BS_AD68F1484, Traes_4AL_127B4EBAE, Traes_1DS_EA5DED723,
Traes_6BL_98F7FF010, Traes_6AS_40CB93E9A, TRAES3BF105300050CFD_g, Traes_4AS_AB1EE500C, TRAES3BF093800010CFD_g, Traes_5BL_3DB4642B2, Traes_4AS_8C762B638, Traes_1AS_4A9E433A7, Traes_4DL_BFCA8DDB5, Traes_5BL_839A94309, Traes_5DS_026836070, Traes_2AS_69795C2D0, Traes_2BL_C6A0AF0E7, Traes_2AS_92B1A5E02, Traes_5BL_91A57CFD8, Traes_5DS_4BAAAC0CD, Traes_1AL_C5BD8F1A4, TRAES3BF031600040CFD_g, Traes_4AL_D419309E5, TRAES3BF077600010CFD_g, Traes_1BL_A001FBFFC, Traes_3AS_FE20AA3A41, EPlTAEG00000005616, Traes_5DS_87E866FF9, Traes_7BS_5B1CB20FF,
TRAES3BF117100190CFD_g, Traes_4DL_6DA1124C5, Traes_5DL_B1E2378F2, Traes_6BL_71EDD11A7, Traes_2BL_3C513E536, Traes_2BL_FBE44B7D9, Traes_4DS_6039E7652, Traes_1BS_C4A4EFA46, EPlTAEG00000005543, Traes_2BS_B57DDC1DF, Traes_4BL_D5099E761, Traes_3B_4FF2B9237, Traes_2AS_600F98C3A, Traes_5BL_00A93C428, Traes_2DL_797309CDD, Traes_7BS_81485DF36, TRAES3BF086800070CFD_g, Traes_3DL_31EC1BDDF, Traes_4AL_BE80FCB64, Traes_7BL_3430202B3, Traes_7AS_2AAF32566, Traes_5BL_8054CBDB6, EPlTAEG00000007152, Traes_5BL_035CD6AEC, Traes_2BL_D196B70D8,
Traes_6AS_B28F01D5E, Traes_2AL_71A3E431D, Traes_1AL_3DD474DFC, Traes_2BS_F2410FE2C, Traes_4BL_DA1CE6B1A, Traes_5BL_890B92755, Traes_5BL_370626D39, Traes_2DL_1AA53E6B0, Traes_2BL_72B6D504E, TRAES3BF270500050CFD_g, Traes_3DL_43ADB5552, Traes_6AS_118612103, Traes_2DS_EDBF2EF6D, EPlTAEG00000008041, TRAES3BF081500080CFD_g, Traes_5BL_CB673B549, Traes_2DS_F5C7BB2A5, Traes_5DL_128F9DE77, Traes_5BL_44E3609A7, TRAES3BF146700050CFD_g, Traes_2AL_18913037F, Traes_4DL_F064084A9, Traes_4BS_02C28E638, TRAES3BF008500150CFD_g, Traes_2BL_F043C0EE4,
Traes_6AL_2EB655124, Traes_4BL_B6F405E47, Traes_5DL_3FF4E75CD, TRAES3BF267200050CFD_g, TRAES3BF065400230CFD_g, Traes_5BS_F5CC380DC, Traes_7DL_4D79CFF28, TRAES3BF080500080CFD_g, Traes_6BL_6CCD005C1, TRAES3BF020300090CFD_g, Traes_6DL_EFFE45766, EPlTAEG00000000197, Traes_1DS_B0DFE7887, TRAES3BF065100010CFD_g, Traes_5BL_3A44A29D2, Traes_5BL_80841D5CB, Traes_4DS_EB3F07DB7, Traes_5DL_5DE2607B8, Traes_5DL_A9F1C97E3, Traes_1DS_C1D7139D7, Traes_1AS_12BBA24D1, TRAES3BF031100050CFD_g, Traes_5DL_8B653AFEC, Traes_7DS_587BEA50E, Traes_5BL_6AE75A1FF,
Traes_7BL_C225A69C2, Traes_5DL_16E86485F, Traes_6DL_65F7E09D2, TRAES3BF067800080CFD_g, Traes_4AS_7C72912D0, Traes_5DL_6BE0C6BA9, TRAES3BF067800220CFD_g, Traes_4AL_BF363B1AC, Traes_4BS_A2C177155, TRAES3BF026200020CFD_g, Traes_7DL_65EC01395, TRAES3BF001900030CFD_g, Traes_6AL_C1381DF3E, Traes_1AL_224CA68AF, Traes_1BS_DB9A576D4, Traes_5BL_44D313A80, Traes_3B_C839567AF, Traes_1BL_96CD95159, Traes_4AL_DF47C07FD, Traes_2BL_C5A1C8C48, Traes_5AL_FBD0DC4B3, Traes_7DS_0C064BC8D, Traes_3DS_AB1F42129, Traes_6AL_F80E569D0, Traes_6AS_C79E58954,
Traes_4DL_F361727D9, Traes_2AL_CBE044E5F, TRAES3BF060400260CFD_g, Traes_6DS_93C7DA2261, Traes_5BL_2B5F91E4B, Traes_4DL_7E2F5F016, TRAES3BF075200050CFD_g, Traes_2BS_5497C0A63, Traes_6DS_958B4FCE5, Traes_6DL_C318F67AD, Traes_2AL_B5DE57D18, Traes_5DS_CC0F3E08B, TRAES3BF071200030CFD_g, Traes_7DS_207846323, Traes_5BL_078A5DC9C1, Traes_1AL_C01B13948, Traes_4DL_7A52806A9, TRAES3BF021100080CFD_g, Traes_4AL_711CE4DC9, TRAES3BF265300010CFD_g, Traes_6DL_2C3EC4BAB, Traes_2AL_0B362922B, Traes_2AS_8CD0CD129, Traes_7AS_BC13D3F8B, Traes_5BS_ACBC9FD12

Regulon: TRAES3BF075600050CFD_g targets
